Peptidoglycan biosynthesis in Mycolicibacterium senegalense
Subsystem of 451644.16 (emmamglass/ProbioticsAndWomensHealth), a genome-scale metabolic model of Mycolicibacterium senegalense. It holds 6 reactions and 13 genes.
The model file names no subsystems; reactions are grouped by the subsystem or pathway that their identifiers have in BiGG, VMH, KEGG or MetaCyc, so a group may be only a fragment of its pathway.
Identifiers like rcr:NCTC10994_00046 are KEGG genes, often of other species, which seem to stand in for this genome's matching genes.

1. Udp-N-Acetylmuramoyl-L-Alanyl-D-Glutamyl-L-Lysine:Alanyl-D-Alanine Ligase (Adp-Forming) (rxn03140_c), EC 6.3.2.10
   UDP-N-acetylmuramoyl-L-alanyl-D-glutamyl-L-lysine + ATP + Ala-Ala <-> UDP-N-acetylmuramoyl-L-alanyl-D-glutamyl-L-lysyl-D-alanyl-D-alanine + ADP + Phosphate + H+  (cytosol)
   Genes: rcr:NCTC10994_00046 or net:Neut_0908 or hmo:HM1_1592 or myv:G155_18055 or halk:CUU95_12670

2. Undecaprenyl-diphosphate phosphohydrolase (rxn03901_c), EC 3.6.1.27
   Bactoprenyl diphosphate + H2O -> Undecaprenylphosphate + Phosphate + 2 H+  (cytosol)
   Genes: myv:G155_17875 or clj:CLJU_c32240 or rec:RHECIAT_PA0000090 or cari:FNU76_10650 or kra:Krad_1818

3. Udpmurac(Oyl-L-Ala-D-Gamma-Glu-L-Lys-D-Ala-D-Ala):Undecaprenyl-Phosphate Phospho-N-Acetylmuramoyl-Pentapeptide-Transferase (rxn03903_c), EC 2.7.8.13
   UDPMurAc(oyl-L-Ala-D-gamma-Glu-L-Lys-D-Ala-D-Ala) + Undecaprenylphosphate <-> MurAc(oyl-L-Ala-D-gamma-Glu-L-Lys-D-Ala-D-Ala)-diphospho- undecaprenol + UMP  (cytosol)
   Genes: myv:G155_18050

4. Udp-N-Acetylmuramoyl-L-Alanyl-Gamma-D-Glutamyl-Meso-2,6-Diaminopimeloyl-D-Alanyl-D-Alanine:Undecaprenyl-Phosphate Phospho-N-Acetylmuramoyl-Pentapeptide-Transferase (rxn03904_c), EC 2.7.8.13
   Undecaprenylphosphate + UDP-N-acetylmuramoyl-L-alanyl-D-glutamyl-6-carboxy-L-lysyl-D-alanyl- D-alanine <-> Undecaprenyl-diphospho-N-acetylmuramoyl-L-alanyl-D-glutamyl-meso-2-6-diaminopimeloyl-D-alanyl-D-alanine + UMP  (cytosol)
   Genes: myv:G155_18050

5. Udp-N-Acetyl-D-Glucosamine:Undecaprenyl-Diphospho-N-Acetylmuramoyl-L-Alanyl-Gamma-D-Glutamyl-Meso-2,6-Diaminopimeloyl-D-Alanyl-D-Alanine 4-Beta-N-Acetylglucosaminlytransferase (rxn03408_c), EC 2.4.1.227
   UDP-N-acetylglucosamine + Undecaprenyl-diphospho-N-acetylmuramoyl-L-alanyl-D-glutamyl-meso-2-6-diaminopimeloyl-D-alanyl-D-alanine <-> Undecaprenyl-diphospho-N-acetylmuramoyl--N-acetylglucosamine-L-ala-D-glu-meso-2-6-diaminopimeloyl-D-ala-D-ala + UDP  (cytosol)
   Genes: myv:G155_18035 or lxy:O159_16300

6. Udp-N-Acetyl-D-Glucosamine:N-Acetyl-Alpha-D-Muramyl(Oyl-L-Ala-Gamma-D-Glu-L-Lys-D-Ala-D-Ala)-Diphosphoundecaprenol 4-Beta-N-Acetylglucosaminlytransferase (rxn03933_c), EC 2.4.1.227
   UDP-N-acetylglucosamine + MurAc(oyl-L-Ala-D-gamma-Glu-L-Lys-D-Ala-D-Ala)-diphospho- undecaprenol <-> Undecaprenyl-diphospho-N-acetylmuramoyl-(N-acetylglucosamine)-L-alanyl-gamma-D-glutamyl-L-lysyl-D-alanyl-D-alanine + UDP  (cytosol)
   Genes: myv:G155_18035 or lxy:O159_16300